Organism: Brassica rapa FPsc
Source: Brapa_fpscCyc enzyme list, placed on PMN pathways by enzyme name (computationally predicted pathway/genome database)

Reactions in order:
1. stearoyl-CoA + malonyl-CoA + H+ => 3-oxoicosanoyl-CoA + CO2 + coenzyme A (EC 2.3.1.199)
   no enzyme is linked to this step in the database
2. 3-oxoicosanoyl-CoA + NADPH + H+ => (3R)-3-hydroxy-arachidoyl-CoA + NADP+ (EC 1.1.1.330)
   no enzyme is linked to this step in the database
3. (3R)-3-hydroxy-arachidoyl-CoA => trans-arachido-2-enoyl-CoA + H2O (EC 4.2.1.134)
   enzyme: 3-hydroxy-arachidoyl-CoA dehydratase, encoded by Brara.C00423, Brara.J02305
4. trans-arachido-2-enoyl-CoA + NADPH + H+ => arachidoyl-CoA + NADP+ (EC 1.3.1.93)
   no enzyme is linked to this step in the database
5. arachidoyl-CoA + malonyl-CoA + H+ => 3-oxo-behenoyl-CoA + CO2 + coenzyme A (EC 2.3.1.199)
   no enzyme is linked to this step in the database
6. 3-oxo-behenoyl-CoA + NADPH + H+ => (3R)-3-hydroxy-behenoyl-CoA + NADP+ (EC 1.1.1.330)
   no enzyme is linked to this step in the database
7. (3R)-3-hydroxy-behenoyl-CoA => trans-docos-2-enoyl-CoA + H2O (EC 4.2.1.134)
   enzyme: 3-hydroxy-behenoyl-CoA dehydratase, encoded by Brara.C00423, Brara.J02305
8. trans-docos-2-enoyl-CoA + NADPH + H+ => docosanoyl-CoA + NADP+ (EC 1.3.1.93)
   no enzyme is linked to this step in the database
9. docosanoyl-CoA + malonyl-CoA + H+ => 3-oxo-lignoceroyl-CoA + CO2 + coenzyme A (EC 2.3.1.199)
   no enzyme is linked to this step in the database
10. 3-oxo-lignoceroyl-CoA + NADPH + H+ => (3R)-3-hydroxy-lignoceroyl-CoA + NADP+ (EC 1.1.1.330)
   no enzyme is linked to this step in the database
11. (3R)-3-hydroxy-lignoceroyl-CoA => trans-lignocer-2-enoyl-CoA + H2O (EC 4.2.1.134)
   enzyme: 3-hydroxy-lignoceroyl-CoA dehydratase, encoded by Brara.C00423, Brara.J02305
12. trans-lignocer-2-enoyl-CoA + NADPH + H+ => lignoceroyl-CoA + NADP+ (EC 1.3.1.93)
   no enzyme is linked to this step in the database
13. lignoceroyl-CoA + malonyl-CoA + H+ => 3-oxo-cerotoyl-CoA + CO2 + coenzyme A (EC 2.3.1.199)
   no enzyme is linked to this step in the database
14. 3-oxo-cerotoyl-CoA + NADPH + H+ => (3R)-3-hydroxy-cerotoyl-CoA + NADP+ (EC 1.1.1.330)
   no enzyme is linked to this step in the database
15. (3R)-3-hydroxy-cerotoyl-CoA => trans-cerot-2-enoyl-CoA + H2O (EC 4.2.1.134)
   enzyme: 3-hydroxy-cerotoyl-CoA dehydratase, encoded by Brara.C00423, Brara.J02305
16. trans-cerot-2-enoyl-CoA + NADPH + H+ => cerotoyl-CoA + NADP+ (EC 1.3.1.93)
   no enzyme is linked to this step in the database

Genes (2): Brara.C00423, Brara.J02305

The pathway described above is: very long chain fatty acid biosynthesis II

Identifier: PWY-7036
Synonyms: cerotate biosynthesis; hexacosanoate biosynthesis
Pathway class: Fatty Acid Biosynthesis
Linked pathways: stearoyl-CoA -> stearate biosynthesis; cerotoyl-CoA -> sphingolipid biosynthesis (yeast)
Evidence in the reference record: computational

Summary (from the reference record of this pathway):
General Background Fatty acids are carboxylic acids with a long unbranched aliphatic tail. Even though fatty acids derived from natural fats and oils are usually at least 8 carbon atoms long, carboxylic acids as short as n-butanoate (4 carbon atoms) are considered to be fatty acids. Fatty acids are often classified into four groups by their lengths: Short-chain fatty acids (SCFA) are fatty acids with aliphatic tails of fewer than six carbons. Medium-chain fatty acids (MCFA) are fatty acids with aliphatic tails of 6-12 carbons. Long-chain fatty acids (LCFA) are fatty acids with aliphatic tails of 13-21 carbons. Very-long-chain fatty acids (VLCFA) are fatty acids with aliphatic tails of 22 carbons or longer. Very-long-chain fatty acids are components of eukaryotic cells and are involved in many different physiological functions in different organisms. They are abundant in some tissues, for example as constituents of myelin in the brain or of storage triacylglycerols in plant seeds, and are components of plant cuticular waxes [PMID 14581464] (see cuticular wax biosynthesis), of sphingolipids [PMID 16730802], and of the lipid barrier of the skin. They are also involved in the pathways for protein trafficking and for the synthesis of the glycosylphostphatidylinositol (GPI) lipid anchor [PMID 16980694]. About This Pathway VLCFAs are synthesized in eukaryotes in the endoplasmic reticulum (ER) by a membrane-bound enzyme complex known as the elongase [PMID 10907783]. This complex catalyzes the sequential additions of C2 moieties from malonyl-CoA to preformed C18 acyl groups derived from the de novo fatty acid biosynthesis pathway. Each elongation cycle is composed of 4 reactions: condensation of a long-chain acyl-CoA and malonyl-CoA to form a 3-oxoacyl-CoA, reduction to a 3-hydroxyacyl-CoA, dehydration to a trans-2-enoyl-CoA, and a final reduction to yield a chain-elongated fatty acyl-CoA [PMID 16950653, 16564093]. While the reactions catalyzed by the elongase are similar to those of de novo fatty acid biosynthesis (see palmitate biosynthesis I (animals) and palmitate biosynthesis II (bacteria and plants)), there are several differences between the elongase complex and the fatty acid synthase (FAS) complex. In animals and yeast all of the functions of FAS are present in either one (mammals) or two (yeast) large multidomain subunits (see human fatty acid synthase and yeast fatty acid synthase). The elongase, on the other hand, is composed of four enzymes that catalyze independent reactions, similarly to the bacterial/plants FAS systems. In addition, the elongase always utilizes malonyl-CoA as the C2 donor unit, while FAS uses either malonyl-CoA (in yeast and animals) or amlonyl-[acp] in bacteria and plants. The elongase accepts long-chain fatty acids [usually palmitate(C16) or stearate (C18)] made by the cytosolic fatty acid synthase complex, and produces arachidate (C20), behenate (C22), lignocerate (C24), cerotate (26) or even longer acids. The four enzymes that form the elongase complex are very-long-chain 3-oxoacyl-CoA synthase or condensing enzyme [PMID 11341960], very-long-chain 3-oxoacyl-CoA reductase, very-long-chain 3-hydroxyacyl-CoA dehydratase and very-long-chain enoyl-CoA reductase. While only one enzyme catalyzes each of the last three reactions of the cycle (respectively), the first step (the condensation of the 2 carbons from malonyl-CoA to the nascent acyl-CoA) is catalyzed by several different enzymes, each of which has a different preference for its substrates (for example, in yeast both the ELO2 and ELO3 genes encode condensing enzymes that participate in the elongase complex). These enzymes, which are also the rate-limiting step in the cycle, thus determine the length of the final acyl-CoA produced by the complex they participate in [PMID 11113186].
